Non-homologous end-joining - Apis laboriosa (Himalayan honeybee)
KEGG pathway alab03450
Organism: Apis laboriosa (Himalayan honeybee) (Eukaryotes > Animals > Insects > Hymenoptera)
Derived from the reference map by orthology, which does not show that the pathway is active here.
Class: Genetic Information Processing > Replication and repair

[Genes]
- 122713608: X-ray repair cross-complementing protein 6-like isoform X1 [K10884]
- 122713740: LOW QUALITY PROTEIN: X-ray repair cross-complementing protein 5-like [K10885]
- 122720304: DNA-dependent protein kinase catalytic subunit-like [K06642; EC 2.7.11.1]
- 122715240: DNA ligase 4-like isoform X1 [K10777; EC 6.5.1.1]
- 122713628: DNA repair protein xrcc4-like [K10886]
- 122710640: uncharacterized protein LOC122710640 isoform X1 [K10980]
- rad50 (122716254): DNA repair protein RAD50 [K10866; EC 3.6.-.-]
- mre11 (122712496): double-strand break repair protein MRE11 [K10865]
- Fen1 (122718540): flap endonuclease 1 [K04799; EC 3.1.-.-]
